Protein lipoylation via endogenous pathway in Marinomonas mediterranea MMB-1

Class: Protein modification. Proteins placed by automatic annotation (unreviewed entries).

Sub-pathway: protein N(6)-(lipoyl)lysine from octanoyl-[acyl-carrier-protein]
Step 1 of 2: lipoyl(octanoyl) transferase (EC 2.3.1.181). Genes: lipB (Marme_1481, F2JY12)
  octanoyl-[ACP] + L-lysyl-[protein] = N(6)-octanoyl-L-lysyl-[protein] + holo-[ACP] + H(+) [RHEA:17665]
Step 2 of 2: lipoyl synthase (EC 2.8.1.8). Genes: lipA (Marme_1482, F2JY13)
  [[Fe-S] cluster scaffold protein carrying a second [4Fe-4S](2+) cluster] + N(6)-octanoyl-L-lysyl-[protein] + 2 oxidized [2Fe-2S]-[ferredoxin] + 2 S-adenosyl-L-methionine + 4 H(+) = [[Fe-S] cluster scaffold protein] + N(6)-[(R)-dihydrolipoyl]-L-lysyl-[protein] + 4 Fe(3+) + 2 hydrogen sulfide + 2 5'-deoxyadenosine + 2 L-methionine + 2 reduced [2Fe-2S]-[ferredoxin] [RHEA:16585]
